Valine, leucine and isoleucine degradation - Anaplasma centrale
KEGG pathway acn00280
Organism: Anaplasma centrale (Prokaryotes > Bacteria > Alphaproteobacteria > Anaplasma)
The steps and any description are KEGG's general ones. This genome's genes are matched to them by orthology.
Class: Metabolism > Amino acid metabolism

Reactions:
  Enzyme N6-(dihydrolipoyl)lysine => Enzyme N6-(lipoyl)lysine. Enzyme N6-(dihydrolipoyl)lysine + NAD+ <=> Enzyme N6-(lipoyl)lysine + NADH + H+ (R07618, EC 1.8.1.4). Catalysed by dihydrolipoyl dehydrogenase: lpdA (ACIS_00543), pdhD (ACIS_01074).
  Propanoyl-CoA => (S)-Methylmalonyl-CoA. ATP + Propanoyl-CoA + HCO3- <=> ADP + Orthophosphate + (S)-Methylmalonyl-CoA (R01859, EC 6.4.1.3). Catalysed by propionyl-CoA carboxylase alpha subunit: pccA (ACIS_00511); propionyl-CoA carboxylase beta subunit: pccB (ACIS_00562).
